# Oxidative phosphorylation - Streptomyces violaceusniger
KEGG pathway svl00190
Organism: Streptomyces violaceusniger (Prokaryotes > Bacteria > Actinomycetota > Streptomyces)
The steps and any description are KEGG's general ones. This genome's genes are matched to them by orthology.
Class: Metabolism > Energy metabolism

Reactions
- Succinate + Quinone => Fumarate + Hydroquinone. Quinone + Succinate <=> Hydroquinone + Fumarate (R02164, EC 1.3.5.1). Catalysed by succinate dehydrogenase flavoprotein subunit: Strvi_1411, Strvi_5400, Strvi_8617; succinate dehydrogenase iron-sulfur subunit: Strvi_1410, Strvi_5401, Strvi_8618; succinate dehydrogenase cytochrome b subunit: Strvi_5399, Strvi_8615; succinate dehydrogenase membrane anchor subunit: Strvi_8616.
- Ubiquinone + NADH + H+ => Ubiquinol + NAD+. Ubiquinone + NADH + H+ + 4 H+ <=> Ubiquinol + NAD+ + 4 H+ (R11945, EC 7.1.1.2). Catalysed by NADH-quinone oxidoreductase subunit A: Strvi_0771, Strvi_0808; NADH-quinone oxidoreductase subunit B: Strvi_0809, Strvi_0772; NADH-quinone oxidoreductase subunit C: Strvi_0773, Strvi_0810; NADH-quinone oxidoreductase subunit D: Strvi_0774, Strvi_6515, Strvi_8888; NADH-quinone oxidoreductase subunit E: Strvi_0775; NADH-quinone oxidoreductase subunit F: Strvi_0776, Strvi_2616; NADH-quinone oxidoreductase subunit G: Strvi_0777; NADH-quinone oxidoreductase subunit H: Strvi_0811, Strvi_0778; NADH-quinone oxidoreductase subunit I: Strvi_0812, Strvi_0779; NADH-quinone oxidoreductase subunit J: Strvi_0813, Strvi_0780; NADH-quinone oxidoreductase subunit K: Strvi_0781, Strvi_0814; NADH-quinone oxidoreductase subunit L: Strvi_0815, Strvi_0782; NADH-quinone oxidoreductase subunit M: Strvi_0816, Strvi_0783; NADH-quinone oxidoreductase subunit N: Strvi_0817, Strvi_0784.

Other genes on the map
- Strvi_0583: FAD-dependent pyridine nucleotide-disulfide oxidoreductase [K03885; EC 1.6.5.9]
- Strvi_3814: FAD-dependent pyridine nucleotide-disulfide oxidoreductase [K03885; EC 1.6.5.9]
- Strvi_8497: FAD-dependent pyridine nucleotide-disulfide oxidoreductase [K03885; EC 1.6.5.9]
- Strvi_3947: FAD-dependent pyridine nucleotide-disulfide oxidoreductase [K03885; EC 1.6.5.9]
- Strvi_7228: Rieske (2Fe-2S) iron-sulfur domain-containing protein [K03890; EC 7.1.1.8]
- Strvi_8138: Cytochrome b/b6 domain-containing protein [K03891; EC 7.1.1.8]
- Strvi_7227: Cytochrome b/b6 domain-containing protein [K03891; EC 7.1.1.8]
- Strvi_7229: cytochrome c class I [K03889; EC 7.1.1.8]
- Strvi_7022: Protoheme IX farnesyltransferase [K02257; EC 2.5.1.141]
- Strvi_7233: hypothetical protein [K27109; EC 7.1.1.9]
- Strvi_7230: cytochrome c oxidase subunit III [K02276; EC 7.1.1.9]
- Strvi_3843: cytochrome c oxidase subunit I [K02274; EC 7.1.1.9]
- Strvi_6840: cytochrome c oxidase subunit I [K02274; EC 7.1.1.9]
- Strvi_7234: cytochrome c oxidase subunit I [K02274; EC 7.1.1.9]
- Strvi_7968: cytochrome c oxidase subunit I [K02274; EC 7.1.1.9]
- Strvi_7235: cytochrome c oxidase subunit II [K02275; EC 7.1.1.9]
- Strvi_7019: cytochrome oxidase assembly [K02259; EC 1.17.99.9]
- Strvi_9176: cytochrome bd ubiquinol oxidase subunit I [K00425; EC 7.1.1.7]
- Strvi_9175: cytochrome d ubiquinol oxidase, subunit II [K00426; EC 7.1.1.7]
- Strvi_1678: ATP synthase subunit alpha [K02111; EC 7.1.2.2, 7.2.2.1]
- Strvi_1680: ATP synthase subunit beta [K02112; EC 7.1.2.2, 7.2.2.1]
- Strvi_1679: ATP synthase gamma chain [K02115]
- Strvi_1677: ATP synthase subunit delta [K02113]
- Strvi_1681: ATP synthase epsilon chain [K02114]
- Strvi_1674: ATP synthase subunit a [K02108]
- Strvi_1676: ATP synthase subunit b [K02109]
- Strvi_1675: ATP synthase subunit c [K02110]
- Strvi_8907: Inorganic pyrophosphatase [K01507; EC 3.6.1.1]
- Strvi_7281: Inorganic pyrophosphatase [K01507; EC 3.6.1.1]
- Strvi_8858: Polyphosphate kinase [K00937; EC 2.7.4.1]
- Strvi_5930: polyphosphate kinase 2 [K22468; EC 2.7.4.34]

Modules complete in this genome
- NADH:quinone oxidoreductase, prokaryotes (M00144)
- Succinate dehydrogenase, prokaryotes (M00149)
- Cytochrome bc1 complex respiratory unit (M00151)
- Cytochrome c oxidase, prokaryotes (M00155)
- F-type ATPase, prokaryotes and chloroplasts (M00157)
